Organism: Manihot esculenta
Source: CassavaCyc enzyme list, placed on PMN pathways by enzyme name (computationally predicted pathway/genome database)

Reaction steps:
1. a 1-phosphatidyl-1D-myo-inositol 4,5-bisphosphate + H2O => a 1,2-diacyl-sn-glycerol + D-myo-inositol (1,4,5)-trisphosphate + H+ (EC 3.1.4.11)
   enzyme: 1-phosphatidylinositol-4,5-bisphosphate phosphodiesterase, encoded by Manes.10G012700, Manes.10G012800, Manes.04G025600, Manes.01G161000, Manes.02G118900, Manes.02G119000, Manes.02G119100
2. a phosphatidylcholine + H2O => phosphocholine + a 1,2-diacyl-sn-glycerol + H+ (EC 3.1.4.3)
   enzyme: phosphatidylcholine phosphohydrolase, encoded by Manes.02G139300, Manes.08G157900, Manes.14G050300, Manes.06G120500, Manes.09G131600, Manes.02G120100
3. a phosphatidylcholine + H2O => a 1-lysophosphatidylcholine + a fatty acid + H+ (EC 3.1.1.32)
   enzyme: phospholipase A1, encoded by Manes.10G077100, Manes.10G119300, Manes.02G190500, Manes.05G054900, Manes.05G055100, Manes.05G084600, Manes.02G221381, Manes.16G010100, Manes.11G113200, Manes.11G113300, Manes.16G036600, Manes.16G036700, Manes.16G036800, Manes.16G036900, Manes.16G037000, Manes.12G024900, Manes.03G069300, Manes.16G092800, Manes.12G091300, Manes.17G037100, Manes.13G001900, Manes.13G026400, Manes.17G074500, Manes.03G191800, Manes.01G086100, Manes.04G053400, Manes.06G162800, Manes.02G043200, Manes.15G015900, Manes.07G071300, Manes.01G274400, Manes.01G274500, Manes.02G003000, Manes.18G099500, Manes.09G150701, Manes.18G117901
4. a phosphatidylcholine + H2O => a 2-lysophosphatidylcholine + a fatty acid + H+ (EC 3.1.1.4)
   enzyme: phosphatidylcholine sn-2 acylhydrolase, encoded by Manes.02G139100, Manes.10G045300, Manes.10G119300, Manes.02G190500, Manes.05G076900, Manes.03G030600, Manes.03G073800, Manes.05G182800, Manes.16G092800, Manes.12G102200, Manes.17G121360, Manes.13G126900, Manes.18G033400, Manes.18G033444, Manes.01G178500, Manes.01G207400, Manes.07G101200, Manes.02G003000, Manes.18G099500, Manes.09G150701
5. a phosphatidylcholine + H2O => a phosphatidate + choline + H+ (EC 3.1.4.4)
   enzyme: phosphatidylcholine cholineesterase, encoded by Manes.05G041300, Manes.10G123912, Manes.11G027600, Manes.11G055100, Manes.03G008700, Manes.08G114700, Manes.05G142100, Manes.16G121600, Manes.03G199600, Manes.01G051575, Manes.01G069500, Manes.18G009000, Manes.01G151100, Manes.15G009600, Manes.04G113900, Manes.02G110600

Genes (79): Manes.10G012700, Manes.10G012800, Manes.04G025600, Manes.01G161000, Manes.02G118900, Manes.02G119000, Manes.02G119100, Manes.02G139300, Manes.08G157900, Manes.14G050300, Manes.06G120500, Manes.09G131600, Manes.02G120100, Manes.10G077100, Manes.10G119300, Manes.02G190500, Manes.05G054900, Manes.05G055100, Manes.05G084600, Manes.02G221381, Manes.16G010100, Manes.11G113200, Manes.11G113300, Manes.16G036600, Manes.16G036700, Manes.16G036800, Manes.16G036900, Manes.16G037000, Manes.12G024900, Manes.03G069300, Manes.16G092800, Manes.12G091300, Manes.17G037100, Manes.13G001900, Manes.13G026400, Manes.17G074500, Manes.03G191800, Manes.01G086100, Manes.04G053400, Manes.06G162800, Manes.02G043200, Manes.15G015900, Manes.07G071300, Manes.01G274400, Manes.01G274500, Manes.02G003000, Manes.18G099500, Manes.09G150701, Manes.18G117901, Manes.02G139100, Manes.10G045300, Manes.05G076900, Manes.03G030600, Manes.03G073800, Manes.05G182800, Manes.12G102200, Manes.17G121360, Manes.13G126900, Manes.18G033400, Manes.18G033444, Manes.01G178500, Manes.01G207400, Manes.07G101200, Manes.05G041300, Manes.10G123912, Manes.11G027600, Manes.11G055100, Manes.03G008700, Manes.08G114700, Manes.05G142100, Manes.16G121600, Manes.03G199600, Manes.01G051575, Manes.01G069500, Manes.18G009000, Manes.01G151100, Manes.15G009600, Manes.04G113900, Manes.02G110600

This is the pathway phospholipases

Identifier: LIPASYN-PWY
Synonyms: phospholipase pathway
Pathway class: Fatty Acid and Lipid Degradation; Metabolic Clusters
Evidence in the reference record: computational

Summary (from the reference record of this pathway):
Phospholipases hydrolyze phospholipids, and are ubiquitous in all organisms. In plants, at least four types of phospholipases have been reported including phospholipase A1 (PLA1), phospholipase A2 (PLA2), phospholipase C (PLC), and phospholipase D (PLD). PLAs are directly implicated in the removal of unusual fatty acids from phospholipids for their integration into triacylglycerol. PLAs are also involved in plant signal transduction, such as responding to auxin stimulation of growth, pathogen and elicitor (reviewed in[PMID 15130548]). PLCs hydrolyze phosphotidylinositol 4,5-bisphosphate (PIP2) to inositol 1,4,5-triphosphate and diacylglycerol, and are thus important in secondary messenger pathways[PMID 11377433]. Broad physiological activities have been postulated for PLDs, including plant responses to abscisic acid, ethylene, wounding, pathogen elicitation, seed germination, water loss, and nodulation[PMID 11706190]. PLA1 and PLA2 specifically hydrolyze the sn-1 and sn-2 acyl ester bond of phospholipids, respectively. In addition to PLA, phospholipase B (PLB) sequentially removes both sn-1 and sn-2 acyl groups of phospholipids.
